One subsystem of Gut microbiome atlas model msp_0918, a genome-scale metabolic model of unclassified Prevotella (metagenomic species pangenome msp_0918): 4 reactions.
The model file names no subsystems; reactions are grouped by the subsystem or pathway that their identifiers have in BiGG, VMH, KEGG or MetaCyc, so a group may be only a fragment of its pathway.

reaction | equation | compartment | EC | gene rule | PMID
L-Glutamate racemase | L-Glutamate <=> D-Glutamate | cytosol | 5.1.1.3 | - | -
UDP-N-acetylmuramoyl-L-alanine:D-glutamate ligase(ADP-forming) | ATP + D-Glutamate + UDP-N-acetylmuramoyl-L-alanine => ADP + Phosphate + H+ + UDP-N-acetylmuramoyl-L-alanyl-D-glutamate | cytosol | 6.3.2.9 | - | -
D-Glutamine amidohydrolase | H2O + D-Glutamine => NH3 + D-Glutamate | cytosol | 3.5.1.2, 3.5.1.35, 3.5.1.38 | - | -
UDP-N-acetylmuramate:L-alanine ligase (ADP-forming) | ATP + L-Alanine + UDP-MurNAc => ADP + Phosphate + H+ + UDP-N-acetylmuramoyl-L-alanine | cytosol | 6.3.2.8 | - | -

Subsystem: D-Glutamine and D-glutamate metabolism